Organism: Secundilactobacillus oryzae JCM 18671. Proteins placed by automatic annotation (unreviewed entries).

Member: D-alanine--[D-alanyl-carrier protein] ligase (EC 6.2.1.54). Genes: dltA (LOSG293_360060, A0A081BKG6)
  holo-[D-alanyl-carrier protein] + D-alanine + ATP = D-alanyl-[D-alanyl-carrier protein] + AMP + diphosphate [RHEA:55132]
Other members. Genes: dltD (LOSG293_360030, A0A081BKG3), dltC (LOSG293_360040, A0A081BKG4), dtlB (LOSG293_360050, A0A081BKG5)

Pathway: lipoteichoic acid biosynthesis (cell wall biogenesis) in Secundilactobacillus oryzae JCM 18671.
